Protein modification > phosphorylation > protein serine/threonine phosphatase superfamily > PPP Fe-Zn-dependent phosphatase families > PP4-class phosphatase complex > regulatory component PP4R3
Durio zibethinus, MapMan bin assignment (PLAZA 5.0)

Identifier: 18.4.25.1.3.3
Parent bin: Protein modification > phosphorylation > protein serine/threonine phosphatase superfamily > PPP Fe-Zn-dependent phosphatase families > PP4-class phosphatase complex

Genes assigned to this bin (3):
- Duzib212G0980
- Duzib151G0543
- Duzib052G0636
